One subsystem of EMBL GEMs Roseivivax halodurans JCM 10272, a genome-scale metabolic model of Roseivivax halodurans JCM 10272: 6 reactions and 5 genes.
The model file names no subsystems; reactions are grouped by the subsystem or pathway that their identifiers have in BiGG, VMH, KEGG or MetaCyc, so a group may be only a fragment of its pathway.

reaction | equation | compartment | EC | gene rule | PMID
3  nucleotidase  3  AMP | H2O + 3'-AMP -> Adenosine + Phosphate | cytosol | 3.1.3.6 | WP_037258531.1 | -
3  nucleotidase  3  UMP | H2O + 3'-UMP -> Phosphate + Uridine | cytosol | 3.1.3.6 | WP_037258531.1 | -
3  nucleotidase  3  cMP | H2O + 3'-cmp -> Cytidine + Phosphate | cytosol | 3.1.3.6 | WP_037258531.1 | -
3  nucleotidase  guanosine 3  phosphate | H2O + 3'-GMP -> Guanosine + Phosphate | cytosol | 3.1.3.6 | WP_037258531.1 | -
Phosphoribosylformylglycinamidine synthase | ATP + N2-Formyl-N1-(5-phospho-D-ribosyl)glycinamide + L-Glutamine + H2O -> ADP + 2-(Formamido)-N1-(5-phospho-D-ribosyl)acetamidine + L-Glutamate + 2 H+ + Phosphate | cytosol | 6.3.5.3 | WP_037257301.1 and WP_037262052.1 and WP_037262054.1 | -
Uricase | 2 H2O + O2 + Urate -> Allantoin + CO2 + Hydrogen peroxide | cytosol | 1.7.3.3 | WP_037264186.1 | -

Subsystem: Nucleotides and nucleic acids